DTTP biosynthesis in Rhizobium grahamii

Class: Pyrimidine metabolism. Proteins placed by automatic annotation (unreviewed entries).

Member: thymidylate synthase (EC 2.1.1.45). Genes: thyA (FZ934_09025, A0A5Q0C9E5)
  dUMP + (6R)-5,10-methylene-5,6,7,8-tetrahydrofolate = 7,8-dihydrofolate + dTMP [RHEA:12104]
